# Fam117a
Organism: Rattus norvegicus (translated from human by orthology)
Identifier: A0A0G2QC58

Regulation collected from pathway and interaction resources:
Foxp3 regulates transcription of Fam117a [HTRIdb; PMID 20554955]